EMBL GEMs Mycobacterium leprae TN: Oxidative Phosphorylation
Organism: Mycobacterium leprae TN
13 reactions and 17 genes.
The model file names no subsystems; reactions are grouped by the subsystem or pathway that their identifiers have in BiGG, VMH, KEGG or MetaCyc, so a group may be only a fragment of its pathway.

- 2.5 H+ [cytosol] + 0.5 O2 [cytosol] + Ubiquinol-8 [cytosol] -> H2O [cytosol] + Ubiquinone-8 [cytosol] + 2.5 H+ [extracellular space]. Cytochrome oxidase bo3 (ubiquinol-8: 2.5 protons), no gene assigned.
- 4 H+ [cytosol] + 0.5 O2 [cytosol] + Ubiquinol-8 [cytosol] -> H2O [cytosol] + Ubiquinone-8 [cytosol] + 4 H+ [periplasm]. Cytochrome oxidase bo3 (ubiquinol-8: 4 protons) (periplasm), no gene assigned.
- Ubiquinone-8 [cytosol] + D-Glucose [periplasm] + H2O [periplasm] -> Ubiquinol-8 [cytosol] + D-Gluconate [periplasm] + H+ [periplasm]. Glucose dehydrogenase (ubiquinone-8 as acceptor) (periplasm), encoded by NP_302168.1.
- L-Lactate + Ubiquinone-8 -> Pyruvate + Ubiquinol-8 in the cytosol. L-Lactate dehydrogenase (ubiquinone) (EC 1.1.2.3), encoded by NP_302368.1.
- L-Lactate + Menaquinone 8 -> Menaquinol 8 + Pyruvate in the cytosol. L-Lactate dehydrogenase (menaquinone) (EC 1.1.2.3), encoded by NP_302368.1.
- H+ + Menaquinone 8 + NADH -> Menaquinol 8 + NAD+ in the cytosol. NADH dehydrogenase (menaquinone-8 & 0 protons), encoded by NP_302374.1.
- H+ + NADH + Ubiquinone-8 -> NAD+ + Ubiquinol-8 in the cytosol. NADH dehydrogenase (ubiquinone-8 ), encoded by NP_302374.1.
- 2-Demethylmenaquinone 8 + H+ + NADH -> 2-Demethylmenaquinol 8 + NAD+ in the cytosol. NADH dehydrogenase (demethylmenaquinone-8 & 0 protons), encoded by NP_302374.1.
- NAD+ + NADPH -> NADH + NADP+ in the cytosol. NAD transhydrogenase (EC 1.6.1.3), encoded by NP_302686.1 and NP_302687.1 and NP_302688.1.
- H+ + NADPH + Ubiquinone -> NADP+ + Ubiquinol in the cytosol. QRr, encoded by NP_301214.1.
- H+ + NADPH + Oxidized thioredoxin -> NADP+ + Reduced thioredoxin in the cytosol. Thioredoxin reductase (NADPH) (EC 1.8.1.9), encoded by NP_302237.1 or NP_302438.1 or NP_302724.1.
- 2 H+ [cytosol] + 2 Ferricytochrome c [cytosol] + Ubiquinol [cytosol] -> 2 H+ [extracellular space] + 2 Ferrocytochrome c C42H53FeN8O6S2 [cytosol] + Ubiquinone [cytosol]. CYO1a, encoded by NP_301665.1 and NP_301666.1 and NP_301667.1.
- 0.5 O2 + 2 Ferrocytochrome c C42H53FeN8O6S2 -> H2O + 2 Ferricytochrome c in the cytosol. CYO1b, encoded by NP_301495.1 and NP_301661.1 and NP_301668.1 and NP_302190.1.

Genes: NP_301665.1, NP_301666.1, NP_301667.1, NP_301495.1, NP_301661.1, NP_301668.1, NP_302190.1, NP_302168.1, NP_302368.1, NP_302374.1, NP_302686.1, NP_302687.1, NP_302688.1, NP_301214.1, NP_302237.1, NP_302438.1, NP_302724.1